Organism: Kytococcus sedentarius DSM 20547, genome GCF_000023925.1 (Actinomycetota); 3 of 9 orthologous groups of one pathway present.

- UbiA, 4-hydroxybenzoate polyprenyltransferase (COG0382; EC 2.5.1.39): KSED_RS00250 (WP_012801565.1, 264 aa), KSED_RS06740 (WP_015779352.1, 294 aa)
  an all-trans-polyprenyl diphosphate + 4-hydroxybenzoate = a 4-hydroxy-3-(all-trans-polyprenyl)benzoate + diphosphate
- UbiH, 2-polyprenyl-6-methoxyphenol hydroxylase (COG0654; EC 1.14.13.240): KSED_RS00670 (WP_012801648.1, 378 aa)
  a 2-(all-trans-polyprenyl)phenol + NADPH + O2 + H(+) = a 3-(all-trans-polyprenyl)benzene-1,2-diol + NADP(+) + H2O
- UbiG, 2-polyprenyl-6-hydroxyphenol methylase (COG2227; EC 2.1.1.222): KSED_RS06995 (WP_015779403.1, 203 aa), KSED_RS11305 (WP_015780217.1, 223 aa), KSED_RS15425 (WP_015780212.1, 410 aa)
  a 3-(all-trans-polyprenyl)benzene-1,2-diol + S-adenosyl-L-methionine = a 2-methoxy-6-(all-trans-polyprenyl)phenol + S-adenosyl-L-homocysteine + H(+)
Not found in this genome: UbiC (COG3161), UbiD (COG0043), UbiX (COG0163), AarF (COG0661), COQ7 (COG2941), COQ4 (COG5031)

Pathway or system: Ubiquinone biosynthesis.
